Hopanoid biosynthesis in Actinomadura coerulea

Class: Secondary metabolite biosynthesis. Proteins placed by automatic annotation (unreviewed entries).

Other members. Genes: BKA00_003212 (A0A7X0FYX4), BKA00_004340 (A0A7X0L0C4)
